Chlorophyll cycle

Organism: Ipomoea triloba
Source: Plant Reactome R-ITR-1119320; GO: chlorophyll cycle (GO:0033354)

Inferred computationally, by protein orthology, from the curated rice pathway; names of forms and residue numbers follow that pathway's proteins.

Part of: Cofactor biosyntheses

Steps:

Step 1. chlorophyll a+diphosphate->chlorophyllide a+phytyl-PP
Equation: chlorophyll a + PPi -> chlorophyllide a + phytyl-PP
Compartment: plastid stroma
Where:
  phytyl-PP = (E)-3,7,11,15-tetramethylhexadec-2-en-1-yl diphosphate